Purine nucleoside salvage in Candidatus Rickettsiella isopodorum

Class: Purine metabolism. Proteins placed by automatic annotation (unreviewed entries).

Other members. Genes: A1D18_01595 (A0A1J8PKG2)
